Path2Models BMID000000141145: Cyanoamino acid metabolism
Organism: Tetrahymena thermophila (strain SB210)
3 reactions and 3 genes.
The model assigns no subsystems; reactions are grouped by the KEGG pathway of their KEGG reaction, so a group may be only a fragment of its pathway. Arrows are two-way because the pipeline did not curate directions.

1. 5,10-Methylenetetrahydrofolate:glycine hydroxymethyltransferase, EC 2.1.2.1
   (6R)-5,10-methylenetetrahydrofolate + H2O + glycine <-> L-serine + (6S)-5,6,7,8-tetrahydrofolate  (intracellular)
   Genes: TTHERM_00193410 or TTHERM_00463450
   KEGG R00945

2. L-aspartate:ammonia ligase (AMP-forming), EC 6.3.1.1, 6.3.5.4
   H(+) + diphosphate(3-) + AMP + L-asparagine zwitterion <-> NH4(+) + ATP + L-aspartate(1-)  (intracellular)
   Genes: TTHERM_00052420
   KEGG R00483

3. L-Asparagine amidohydrolase, EC 3.5.1.1, 3.5.1.38, 3.5.5.4
   NH4(+) + L-aspartate(1-) <-> L-asparagine zwitterion + H2O  (intracellular)
   Genes: TTHERM_00052420
   KEGG R00485